Glyoxylate and dicarboxylate metabolism in unclassified Bacteroides (metagenomic species pangenome msp_0235)
Subsystem of Gut microbiome atlas model msp_0235, a genome-scale metabolic model of unclassified Bacteroides (metagenomic species pangenome msp_0235). It holds 7 reactions.
The model file names no subsystems; reactions are grouped by the subsystem or pathway that their identifiers have in BiGG, VMH, KEGG or MetaCyc, so a group may be only a fragment of its pathway.

1. 4-Hydroxy-2-oxoglutarate glyoxylate-lyase (rxn00328), EC 4.1.3.16, 4.1.1.3, 4.1.2.14
   4-Hydroxy-2-oxoglutarate → Pyruvate + Glyoxalate  (cytosol)

2. Glycolate:NAD+ oxidoreductase (rxn00512), EC 1.1.1.26, 1.1.1.29
   NADH + Glyoxalate + H+ → NAD + Glycolate  (cytosol)

3. (S)-2-Hydroxy-acid:oxygen 2-oxidoreductase (rxn00333), EC 1.1.3.15
   O2 + Glycolate → H2O2 + Glyoxalate  (cytosol)

4. 10-Formyltetrahydrofolate amidohydrolase (rxn00691), EC 3.5.1.10
   H2O + 10-Formyltetrahydrofolate → Formate + H+ + Tetrahydrofolate  (cytosol)

5. glycine synthase (rxn00908), EC 2.1.2.10
   NAD + Glycine + Tetrahydrofolate ⇌ NADH + CO2 + NH3 + 5-10-Methylenetetrahydrofolate  (cytosol)

6. glycolaldehyde:NAD+ oxidoreductase (rxn00979), EC 1.2.1.21
   H2O + NAD + Glycolaldehyde → NADH + 2 H+ + Glycolate  (cytosol)

7. 2-Phosphoglycolate phosphohydrolase (rxn00980), EC 3.1.3.18
   H2O + 2-Phosphoglycolate → Phosphate + H+ + Glycolate  (cytosol)